Pyridoxine 5'-phosphate biosynthesis in Halomonas huangheensis

Class: Cofactor biosynthesis. Proteins placed by automatic annotation (unreviewed entries).

Sub-pathway: pyridoxine 5'-phosphate from D-erythrose 4-phosphate
Step 2 of 5: 4-phosphoerythronate dehydrogenase (EC 1.1.1.290). Genes: pdxB (BJB45_04685, W1N4D7)
  4-phospho-D-erythronate + NAD(+) = (R)-3-hydroxy-2-oxo-4-phosphooxybutanoate + NADH + H(+) [RHEA:18829]
Step 3 of 5: phosphoserine transaminase (EC 2.6.1.52). Genes: serC (BJB45_15445, W1NAT5)
  4-(phosphooxy)-L-threonine + 2-oxoglutarate = (R)-3-hydroxy-2-oxo-4-phosphooxybutanoate + L-glutamate [RHEA:16573]
  O-phospho-L-serine + 2-oxoglutarate = 3-phosphooxypyruvate + L-glutamate [RHEA:14329]
Step 4 of 5: 4-hydroxythreonine-4-phosphate dehydrogenase (EC 1.1.1.262). Genes: pdxA (BJB45_02950, W1N3K1)
  4-(phosphooxy)-L-threonine + NAD(+) = 3-amino-2-oxopropyl phosphate + CO2 + NADH [RHEA:32275]
Step 5 of 5: pyridoxine 5'-phosphate synthase (EC 2.6.99.2). Genes: pdxJ (BJB45_06490, W1N1R0)
  3-amino-2-oxopropyl phosphate + 1-deoxy-D-xylulose 5-phosphate = pyridoxine 5'-phosphate + phosphate + 2 H2O + H(+) [RHEA:15265]
